D-ribose degradation in Natronosporangium hydrolyticum

Class: Carbohydrate metabolism. Proteins placed by automatic annotation (unreviewed entries).

Sub-pathway: D-ribose 5-phosphate from beta-D-ribopyranose
Step 2 of 2: ribokinase (EC 2.7.1.15). Genes: rbsK (JQS43_11080, A0A895YRX2)
  D-ribose + ATP = D-ribose 5-phosphate + ADP + H(+) [RHEA:13697]
